Organism: Streptococcus equi subsp. zooepidemicus H70. Proteins placed by automatic annotation (unreviewed entries).

Other members. Genes: SZO_08830 (C0MEK6), SZO_08850 (C0MEK8)

Pathway: isopentenyl diphosphate biosynthesis via mevalonate pathway (isoprenoid biosynthesis) in Streptococcus equi subsp. zooepidemicus H70.
